A KEGG organism pathway
Organism: Janibacter zhangyanbonis G349
Derived from the reference map by orthology, which does not show that the pathway is active here.
Only part of this genome's gene assignments is listed here.

## Reactions
Sulfate <=> Adenylyl sulfate. ATP + Sulfate <=> Diphosphate + Adenylyl sulfate (R00529, EC 2.7.7.4). Catalysed by sulfate adenylyltransferase subunit 2: cysD (ACQBJO_04400).

This pathway is Sulfur metabolism - Janibacter zhangyanbonis G349.
KEGG pathway jzh00920
Class: Metabolism > Energy metabolism

Sulfur is an essential element for life and the metabolism of organic sulfur compounds plays an important role in the global sulfur cycle. Sulfur occurs in various oxidation states ranging from +6 in sulfate to -2 in sulfide (H2S). Sulfate reduction can occur in both an energy consuming assimilatory pathway and an energy producing dissimilatory pathway. The assimilatory pathway, which is found in a wide range of organisms, produces reduced sulfur compounds for the biosynthesis of S-containing amino acids and does not lead to direct excretion of sulfide. In the dissimilatory pathway, which is restricted to obligatory anaerobic bacterial and archaeal lineages, sulfate (or sulfur) is the terminal electron acceptor of the respiratory chain producing large quantities of inorganic sulfide. Both pathways start from the activation of sulfate by reaction with ATP to form adenylyl sulfate (APS). In the assimilatory pathway APS is converted to 3'-phosphoadenylyl sulfate (PAPS) and then reduced to sulfite, and sulfite is further reduced to sulfide by the assimilatory sulfite reductase. In the dissimilatory pathway APS is directly reduced to sulfite, and sulfite is further reduced to sulfide by the dissimilatory sulfite reductase. The capacity for oxidation of sulfur is quite widespread among bacteria and archaea, comprising phototrophs and chemolithoautotrophs. The SOX (sulfur-oxidation) system is a well-known sulfur oxidation pathway and is found in both photosynthetic and non-photosynthetic sulfur-oxidizing bacteria. Green sulfur bacteria and purple sulfur bacteria carry out anoxygenic photosynthesis with reduced sulfur compounds such as sulfide and elemental sulfur, as well as thiosulfate (in some species with the SOX system), as the electron donor for photoautotrophic growth. In some chemolithoautotrophic sulfur oxidizers (such as Thiobacillus denitrificans), it has been suggested that dissimilatory sulfur reduction enzymes operate in the reverse direction, forming a sulfur oxidation pathway from sulfite to APS and then to sulfate.
